EMBL GEMs Mailhella massiliensis Marseille P3199: Anaplerotic Reactions
Organism: Mailhella massiliensis Marseille P3199
4 reactions and 4 genes.
The model file names no subsystems; reactions are grouped by the subsystem or pathway that their identifiers have in BiGG, VMH, KEGG or MetaCyc, so a group may be only a fragment of its pathway.

1. Malic enzyme (NAD) (ME1), EC 1.1.1.39
   L-Malate + Nicotinamide adenine dinucleotide → CO2 + Nicotinamide adenine dinucleotide - reduced + Pyruvate  (cytosol)
   Genes: WP_083717388.1

2. Malic enzyme (NADP) (ME2), EC 1.1.1.40
   L-Malate + Nicotinamide adenine dinucleotide phosphate → CO2 + Nicotinamide adenine dinucleotide phosphate - reduced + Pyruvate  (cytosol)
   Genes: WP_083717388.1

3. Inorganic diphosphatase (PPA), EC 3.6.1.1
   H2O + Diphosphate → H+ + 2 Phosphate  (cytosol)
   Genes: WP_077071990.1 or WP_083717255.1 or WP_083717592.1

4. Inorganic triphosphatase (PPA2), EC 3.6.1.25
   H2O + Inorganic triphosphate → H+ + Phosphate + Diphosphate  (cytosol)
   Genes: WP_077071990.1 or WP_083717592.1

Genes: WP_083717388.1, WP_077071990.1, WP_083717255.1, WP_083717592.1